Inositol phosphate metabolism - Lederbergia lenta
KEGG pathway blen00562
Organism: Lederbergia lenta (Prokaryotes > Bacteria > Bacilli > Lederbergia)
Genes are placed on KEGG's reference pathway by orthology. The organism may not use every step.
Class: Metabolism > Carbohydrate metabolism

Reactions:
* 1D-myo-Inositol 3-phosphate => myo-Inositol. 1D-myo-Inositol 3-phosphate + H2O <=> myo-Inositol + Orthophosphate (R01187, EC 3.1.3.25). Catalysed by myo-inositol-1(or 4)-monophosphatase: suhB (NCTC4824_02807).
* Inositol 1-phosphate => myo-Inositol. Inositol 1-phosphate + H2O <=> myo-Inositol + Orthophosphate (R01185, EC 3.1.3.25). Catalysed by myo-inositol-1(or 4)-monophosphatase: suhB.
* myo-Inositol <=> 2,4,6/3,5-Pentahydroxycyclohexanone. myo-Inositol + NAD+ <=> 2,4,6/3,5-Pentahydroxycyclohexanone + NADH + H+ (R01183, EC 1.1.1.18). Catalysed by myo-inositol 2-dehydrogenase / D-chiro-inositol 1-dehydrogenase: afr_2 (NCTC4824_01066).
* 2,4,6/3,5-Pentahydroxycyclohexanone <=> 3D-3,5/4-Trihydroxycyclohexane-1,2-dione. 2,4,6/3,5-Pentahydroxycyclohexanone <=> 3D-3,5/4-Trihydroxycyclohexane-1,2-dione + H2O (R02782, EC 4.2.1.44). Catalysed by inosose dehydratase: iolE (NCTC4824_01144).
* 3-Oxopropanoate => Acetyl-CoA. 3-Oxopropanoate + CoA + NAD+ <=> Acetyl-CoA + CO2 + NADH + H+ (R00705, EC 1.2.1.18, 1.2.1.27). Catalysed by malonate-semialdehyde dehydrogenase (acetylating) / methylmalonate-semialdehyde dehydrogenase: iolA (NCTC4824_02912).
* 3-Oxopropanoate => Acetyl-CoA. 3-Oxopropanoate + CoA + NADP+ <=> Acetyl-CoA + CO2 + NADPH + H+ (R00706, EC 1.2.1.18). Catalysed by malonate-semialdehyde dehydrogenase (acetylating) / methylmalonate-semialdehyde dehydrogenase: iolA.
* Glycerone phosphate => D-Glyceraldehyde 3-phosphate. D-Glyceraldehyde 3-phosphate <=> Glycerone phosphate (R01015, EC 5.3.1.1). Catalysed by triosephosphate isomerase (TIM): tpiA (NCTC4824_03410).
* myo-Inositol 4-phosphate => myo-Inositol. myo-Inositol 4-phosphate + H2O <=> myo-Inositol + Orthophosphate (R01186, EC 3.1.3.25). Catalysed by myo-inositol-1(or 4)-monophosphatase: suhB.
* 1D-chiro-Inositol <=> 1-Keto-D-chiro-inositol. 1D-chiro-Inositol + NAD+ <=> 1-Keto-D-chiro-inositol + NADH + H+ (R09951, EC 1.1.1.369). Catalysed by myo-inositol 2-dehydrogenase / D-chiro-inositol 1-dehydrogenase: afr_2.
* 1-Keto-D-chiro-inositol <=> 2,4,6/3,5-Pentahydroxycyclohexanone (R09952, EC 5.3.99.11). Catalysed by 2-keto-myo-inositol isomerase: iolI_4 (NCTC4824_04070).
* scyllo-Inositol <=> 2,4,6/3,5-Pentahydroxycyclohexanone. scyllo-Inositol + NADP+ <=> 2,4,6/3,5-Pentahydroxycyclohexanone + NADPH + H+ (R09954, EC 1.1.1.-). Catalysed by scyllo-inositol 2-dehydrogenase (NADP+): yulF (NCTC4824_01200).
